Membrane bioenergetics in Arcanobacterium phocae DSM 10002
Subsystem of EMBL GEMs Arcanobacterium phocae DSM 10002, a genome-scale metabolic model of Arcanobacterium phocae DSM 10002. It holds 3 reactions and 2 genes.
The model file names no subsystems; reactions are grouped by the subsystem or pathway that their identifiers have in BiGG, VMH, KEGG or MetaCyc, so a group may be only a fragment of its pathway.

- FMN + H+ + NADPH => NADP+ + Flavin mononucleotide reduced in the cytosol. FMN reductase  NADPH dependent, encoded by BLT51_RS06375.
- 2 H+ [cytosol] + 0.5 O2 [cytosol] + Menaquinol 7 [cytosol] => H2O [cytosol] + 2 H+ [extracellular space] + Menaquinone 7 [cytosol]. Menaquinol oxidase  71 protons, no gene assigned.
- H+ + NADH + Menaquinone 7 => NAD+ + Menaquinol 7 in the cytosol. NADH dehydrogenase  Menaquinone 7  no proton, encoded by BLT51_RS05160.